A KEGG organism pathway
Organism: Nodularia sphaerocarpa (Prokaryotes > Bacteria > Cyanobacteriota > Nodularia)
Projected from a reference pathway through KEGG orthologs, so not all of it need apply to this organism.

[Reaction sequence 1]
Step 1: D-Glucose 1-phosphate => dTDP-glucose. dTTP + D-Glucose 1-phosphate <=> Diphosphate + dTDP-glucose (R02328, EC 2.7.7.24). Catalysed by glucose-1-phosphate thymidylyltransferase: rmlA (BDGGKGIB_00668).
Step 2: dTDP-glucose => dTDP-4-oxo-6-deoxy-D-glucose. dTDP-glucose <=> dTDP-4-oxo-6-deoxy-D-glucose + H2O (R06513, EC 4.2.1.46). Catalysed by dTDP-glucose 4,6-dehydratase: rfbB (BDGGKGIB_01857).
Step 3: dTDP-4-oxo-6-deoxy-D-glucose <=> dTDP-4-dehydro-beta-L-rhamnose (R06514, EC 5.1.3.13). Catalysed by dTDP-4-dehydrorhamnose 3,5-epimerase: rmlC (BDGGKGIB_00670), rfbC (BDGGKGIB_01800).
Step 4: dTDP-4-dehydro-beta-L-rhamnose => dTDP-L-rhamnose. dTDP-L-rhamnose + NADP+ <=> dTDP-4-dehydro-beta-L-rhamnose + NADPH + H+ (R02777, EC 1.1.1.133). Catalysed by dTDP-4-dehydrorhamnose reductase: rfbD_1 (BDGGKGIB_00669), rmlD (BDGGKGIB_01107).

This pathway is Polyketide sugar unit biosynthesis - Nodularia sphaerocarpa.
KEGG pathway nsph00523
Class: Metabolism > Metabolism of terpenoids and polyketides

[Modules complete in this genome]
dTDP-L-Rha biosynthesis, Glc-1P => dTDP-L-Rha (M00793)
